Mannose type O-glycan biosynthesis - Lysinibacter sp. HNR
KEGG pathway lyh00515
Organism: Lysinibacter sp. HNR (Prokaryotes > Bacteria > Actinomycetota > Lysinibacter)
Projected from a reference pathway through KEGG orthologs, so not all of it need apply to this organism.
Only part of this genome's gene assignments is listed here.
Class: Metabolism > Glycan biosynthesis and metabolism

[Reactions]
  Dolichyl phosphate D-mannose + [Protein]-L-serine => (Man)1 (Ser/Thr)1. Dolichyl phosphate D-mannose + [Protein]-L-serine <=> Dolichyl phosphate + G13027 (R07620, EC 2.4.1.109). Catalysed by dolichyl-phosphate-mannose-protein mannosyltransferase: FrondiHNR_10700.
